Organism: Fragaria vesca
Source: MapMan bin assignment (PLAZA 5.0)

Genes assigned to this bin (1):
- FvH4_5g32350

MapMan bin: Nucleotide metabolism > deoxynucleotides > salvage pathway > multisubstrate deoxyribonucleoside kinase (TK2)
Identifier: 6.3.2.2
Parent bin: Nucleotide metabolism > deoxynucleotides > salvage pathway
